# Cell cycle organisation > organellar DNA replication > DNA recombination > recombination mediator (Whirly)

Organism: Selaginella moellendorffii
Source: MapMan bin assignment (PLAZA 5.0)

Genes assigned to this bin (1):
- SMO351G0313

Identifier: 13.5.7.1
Parent bin: Cell cycle organisation > organellar DNA replication > DNA recombination
